Acetyl-CoA biosynthesis in Geodermatophilus siccatus

Class: Metabolic intermediate biosynthesis. Proteins placed by automatic annotation (unreviewed entries).

Sub-pathway: acetyl-CoA from acetate
Step 1 of 2: acetate kinase (EC 2.7.2.1). Genes: ackA (SAMN05660642_01119, A0A1G9NP83)
  acetate + ATP = acetyl phosphate + ADP [RHEA:11352]
